Organism: Thioclava pacifica DSM 10166. Proteins placed by automatic annotation (unreviewed entries).

Sub-pathway: acetyl-CoA from acetate
Step 1 of 2: acetate kinase (EC 2.7.2.1). Genes: ackA (TP2_12950, A0A074JPJ9)
  acetate + ATP = acetyl phosphate + ADP [RHEA:11352]

Pathway: acetyl-CoA biosynthesis (metabolic intermediate biosynthesis) in Thioclava pacifica DSM 10166.
